MapMan bin: Photosynthesis > photophosphorylation > photosystem I > PS-I complex > component PsaE
Species: Ostreococcus lucimarinus
Database: MapMan bin assignment (Mercator4 X4, Ensembl Plants 39)
Identifier: 1.1.4.2.5
Parent bin: Photosynthesis > photophosphorylation > photosystem I > PS-I complex

Genes assigned to this bin (1):
- PsaE (Photosystem I reaction center subunit IV, probable)
